MapMan bin: Cytoskeleton organisation > microfilament network > actin organisation > regulator protein (CAP1)
Species: Physcomitrium patens
Database: MapMan bin assignment (PLAZA 5.0)
Identifier: 20.2.3.2
Parent bin: Cytoskeleton organisation > microfilament network > actin organisation

Genes assigned to this bin (1):
- LOC112281372 (cyclase-associated protein 1)
